Methionine Metabolism in Dehalobacter restrictus DSM 9455 PER K23 DSM 9455
Subsystem of EMBL GEMs Dehalobacter restrictus DSM 9455 PER K23 DSM 9455, a genome-scale metabolic model of Dehalobacter restrictus DSM 9455 PER K23 DSM 9455. It holds 12 reactions and 9 genes.
The model file names no subsystems; reactions are grouped by the subsystem or pathway that their identifiers have in BiGG, VMH, KEGG or MetaCyc, so a group may be only a fragment of its pathway.

1. Adenosylhomocysteinase (AHCi), EC 3.3.1.1
   S-Adenosyl-L-homocysteine + H2O <=> Adenosine + L-Homocysteine  (cytosol)
   Genes: WP_019225773.1

2. Methionine synthase (METS), EC 2.1.1.13
   5-Methyltetrahydrofolate + L-Homocysteine => H+ + L-Methionine + 5,6,7,8-Tetrahydrofolate  (cytosol)
   Genes: WP_019226023.1 or WP_025205523.1 or WP_025205911.1

3. Methionine adenosyltransferase (METAT), EC 2.5.1.6
   ATP + H2O + L-Methionine => S-Adenosyl-L-methionine + Phosphate + Diphosphate  (cytosol)
   Genes: WP_015043497.1

4. Methionine oxidation (spontaneous) (METOX1s)
   Hydrogen peroxide + L-Methionine => H2O + L-Methionine Sulfoxide  (cytosol)
   Genes: none (spontaneous)

5. L-methionine-S-oxide reductase (METSOXR1), EC 1.8.4.14
   L-Methionine Sulfoxide + Reduced thioredoxin => H2O + L-Methionine + Oxidized thioredoxin  (cytosol)
   Genes: WP_019225679.1

6. Methionine oxidation 2 (spontaneous) (METOX2s)
   Hydrogen peroxide + L-Methionine => H2O + L-methionine-R-sulfoxide  (cytosol)
   Genes: none (spontaneous)

7. L-methionine-R-sulfoxide reductase (METSOXR2), EC 1.8.4.14
   L-methionine-R-sulfoxide + Reduced thioredoxin => H2O + L-Methionine + Oxidized thioredoxin  (cytosol)
   Genes: WP_019225679.1

8. METS (METS_1), EC 2.1.1.13
   5-Methyltetrahydrofolate + L-Homocysteine => L-Methionine + 5,6,7,8-Tetrahydrofolate  (cytosol)
   Genes: WP_019226023.1

9. Homoserine O trans acetylase (HSERTA), EC 2.3.1.31
   Acetyl-CoA + L-Homoserine <=> CoA + O Acetyl L homoserine  (cytosol)
   Genes: WP_025206107.1

10. O acetylhomoserine  thiol  lyase (AHSERL2), EC 2.5.1.49
   Hydrogen sulfide + O Acetyl L homoserine => Acetate + H+ + L-Homocysteine  (cytosol)
   Genes: WP_019225991.1 or WP_025206107.1

11. Homoserine O-succinyltransferase (HSST), EC 2.3.1.46
   L-Homoserine + Succinyl-CoA => CoA + O-Succinyl-L-homoserine  (cytosol)
   Genes: WP_019226007.1

12. O-succinylhomoserine lyase (H2S) (SHSL2r), EC 2.5.1.48
   Hydrogen sulfide + O-Succinyl-L-homoserine => H+ + L-Homocysteine + Succinate  (cytosol)
   Genes: WP_025206107.1

Genes: WP_019225773.1, WP_019225991.1, WP_025206107.1, WP_019226007.1, WP_015043497.1, WP_019226023.1, WP_025205523.1, WP_025205911.1, WP_019225679.1